One subsystem of EMBL GEMs Chloroflexus aggregans DSM 9485, a genome-scale metabolic model of Chloroflexus aggregans DSM 9485: 9 reactions and 14 genes.
The model file names no subsystems; reactions are grouped by the subsystem or pathway that their identifiers have in BiGG, VMH, KEGG or MetaCyc, so a group may be only a fragment of its pathway.

- Cys-Gly + H2O => L-Cysteine + Glycine in the cytosol. Alanyl aminopeptidase (cys-gly) (EC 3.4.13.18), encoded by WP_012616296.1 or WP_015940693.1.
- L-Cysteine + H2O => Hydrogen sulfide + Ammonium + Pyruvate in the cytosol. Cysteine Desulfhydrase (EC 4.4.1.8), encoded by WP_012615925.1 or WP_041471146.1.
- O-Acetyl-L-serine + Hydrogen sulfide => Acetate + L-Cysteine + H+ in the cytosol. Cysteine synthase (EC 2.5.1.65), encoded by WP_012616254.1 or WP_015940768.1 or WP_085953536.1.
- ATP + GTP + H2O + Sulfate => Adenosine 5'-phosphosulfate + GDP + Phosphate + Diphosphate in the cytosol. Sulfate adenyltransferase (EC 2.7.7.4), encoded by WP_015940243.1.
- Adenosine 5'-phosphosulfate + ATP => ADP + H+ + 3'-Phosphoadenylyl sulfate in the cytosol. Adenylyl-sulfate kinase (EC 2.7.1.25), encoded by WP_041470389.1.
- 3'-Phosphoadenylyl sulfate + Reduced thioredoxin => 2 H+ + Adenosine 3',5'-bisphosphate + Sulfite + Oxidized thioredoxin in the cytosol. Phosphoadenylyl-sulfate reductase (thioredoxin) (EC 1.8.4.8), encoded by WP_012615965.1 or WP_015942153.1.
- H2O + Adenosine 3',5'-bisphosphate => AMP + Phosphate in the cytosol. 3',5'-bisphosphate nucleotidase (EC 3.1.3.7), encoded by WP_012616012.1.
- Acetyl-CoA + L-Serine <=> O-Acetyl-L-serine + CoA in the cytosol. Serine O-acetyltransferase (EC 2.3.1.30), encoded by WP_015940486.1 or WP_015941107.1.
- O-Acetyl-L-serine + Thiosulfate => Acetate + S-Sulfo-L-cysteine in the cytosol. O-acetyl-L-serine sulfhydrylase (EC 2.5.1.47), encoded by WP_085953536.1.

Subsystem: Cysteine Metabolism